A KEGG organism pathway
Organism: Spirosoma montaniterrae (Prokaryotes > Bacteria > Bacteroidota > Spirosoma)
Genes are placed on KEGG's reference pathway by orthology. The organism may not use every step.

## Reactions
Taurine => 5-L-Glutamyl-taurine. (5-L-Glutamyl)-peptide + Taurine <=> Peptide + 5-L-Glutamyl-taurine (R01687, EC 2.3.2.2). Catalysed by gamma-glutamyltranspeptidase / glutathione hydrolase: AWR27_14740.
L-Alanine <=> Pyruvate. L-Alanine + NAD+ + H2O <=> Pyruvate + Ammonia + NADH + H+ (R00396, EC 1.4.1.1). Catalysed by alanine dehydrogenase: AWR27_08210, AWR27_09630.

## Compounds on the reference map, across all species
Pyruvate; Acetyl-CoA; L-Glutamate; 2-Oxoglutarate; Acetate; L-Alanine; Acetaldehyde; Sulfite; L-Cysteine; Acetyl phosphate; Taurine; L-Cysteate; Hypotaurine; Sulfoacetaldehyde; 3-Sulfino-L-alanine; Cysteamine; Taurocyamine; N-Phosphotaurocyamine; Taurocholate; 2-Hydroxyethanesulfonate; 5-L-Glutamyl-taurine; Aminoacetaldehyde; Sulfoacetate; Sulfoacetyl-CoA

This pathway is Taurine and hypotaurine metabolism - Spirosoma montaniterrae.
KEGG pathway smon00430
Class: Metabolism > Metabolism of other amino acids

## Related pathways
Cysteine and methionine metabolism; Cyanoamino acid metabolism; Glutathione metabolism; Pyruvate metabolism; Sulfur metabolism
